CTP biosynthesis via de novo pathway in Drosophila sechellia

Class: Pyrimidine metabolism. Proteins placed by automatic annotation (unreviewed entries).

Sub-pathway: CTP from UDP
Step 2 of 2: CTP synthase (glutamine hydrolyzing) (EC 6.3.4.2). Genes: Dsec\GM25505 (Dsec_GM25505, B4HI46)
  UTP + L-glutamine + ATP + H2O = CTP + L-glutamate + ADP + phosphate + 2 H(+) [RHEA:26426]
